Lipoprotein biosynthesis (diacylglyceryl transfer) in Anoxybacillus ayderensis

Class: Protein modification. Proteins placed by automatic annotation (unreviewed entries).

Member: phosphatidylglycerol--prolipoprotein diacylglyceryl transferase (EC 2.5.1.145). Genes: lgt (JV16_01551, A0A0D0HTZ1)
  L-cysteinyl-[prolipoprotein] + a 1,2-diacyl-sn-glycero-3-phospho-(1'-sn-glycerol) = an S-1,2-diacyl-sn-glyceryl-L-cysteinyl-[prolipoprotein] + sn-glycerol 1-phosphate + H(+) [RHEA:56712]
